Organism: Oryza meridionalis. Proteins placed by automatic annotation (unreviewed entries).

Sub-pathway: CoA from (R)-pantothenate
Step 1 of 5: pantothenate kinase (EC 2.7.1.33). Genes: OMERI09G13030 (A0A0E0EU66)
  (R)-pantothenate + ATP = (R)-4'-phosphopantothenate + ADP + H(+) [RHEA:16373]
  (R)-4'-phosphopantetheine sulfonate + H2O = (R)-pantetheine sulfonate + phosphate [RHEA:68336]
  (R)-4'-phosphopantothenate + H2O = (R)-pantothenate + phosphate [RHEA:68332]
  (R)-4'-phosphopantetheine + H2O = (R)-pantetheine + phosphate [RHEA:68328]

Pathway: coenzyme A biosynthesis (cofactor biosynthesis) in Oryza meridionalis.
